Organism: Pseudomonas aeruginosa PAO1, genome GCF_000006765.1 (Gammaproteobacteria); 8 of 16 orthologous groups of one pathway present.

- RpoA, DNA-directed RNA polymerase, alpha subunit/40 kD subunit (COG0202): PA4238 (NP_252928.1, 333 aa)
- RpoB, DNA-directed RNA polymerase, beta subunit/140 kD subunit (COG0085): PA4270 (NP_252960.1, 1357 aa)
- RpoC, DNA-directed RNA polymerase, beta' subunit/160 kD subunit (COG0086): PA4269 (NP_252959.1, 1399 aa)
- RpoD, DNA-directed RNA polymerase, sigma subunit (sigma70/sigma32) (COG0568): PA0376 (NP_249067.1, 284 aa), PA0576 (NP_249267.1, 617 aa), PA3622 (NP_252312.1, 334 aa)
- RpoE, DNA-directed RNA polymerase specialized sigma subunit, sigma24 family (COG1595): PA0149 (NP_248839.1, 181 aa), PA0472 (NP_249163.1, 172 aa), PA0675 (NP_249366.1, 181 aa), PA0762 (NP_249453.1, 193 aa), PA1300 (NP_249991.1, 175 aa), PA1363 (NP_250054.1, 246 aa), PA1776 (NP_250467.1, 165 aa), PA1912 (NP_250602.1, 168 aa), PA2050 (NP_250740.1, 168 aa), PA2093 (NP_250783.1, 169 aa), PA2387 (NP_251077.1, 159 aa), PA2426 (NP_251116.1, 187 aa), PA2468 (NP_251158.1, 172 aa), PA2896 (NP_251586.1, 194 aa), PA3285 (NP_251975.1, 203 aa), PA3410 (NP_252100.1, 171 aa), PA3899 (NP_252588.1, 169 aa), PA4896 (NP_253583.1, 178 aa)
- RpoN, DNA-directed RNA polymerase specialized sigma subunit, sigma54 homolog (COG1508): PA4462 (NP_253152.1, 497 aa)
- RpoZ, DNA-directed RNA polymerase, subunit K/omega (COG1758): PA5337 (NP_254024.1, 88 aa)
- FliA, DNA-directed RNA polymerase specialized sigma subunit (COG1191): PA1455 (NP_250146.1, 247 aa)
Not found in this genome: RpoE (COG3343), RpoEps (COG5503), RpoF (COG1460), RPB5 (COG2012), RPB7 (COG1095), RPB9 (COG1594), RPB11 (COG1761), RPC10 (COG1996)

Pathway or system: RNA polymerase.
